Organism: Agelaius phoeniceus. Proteins placed by automatic annotation (unreviewed entries).

Sub-pathway: lanosterol from farnesyl diphosphate
Step 1 of 3: squalene synthase (EC 2.5.1.21). Genes: Fdft1 (AGEPHO_R00784, A0A7K7JPG6)
  2 (2E,6E)-farnesyl diphosphate + NADPH + H(+) = squalene + 2 diphosphate + NADP(+) [RHEA:32295]
  2 (2E,6E)-farnesyl diphosphate + NADH + H(+) = squalene + 2 diphosphate + NAD(+) [RHEA:32299]
  presqualene diphosphate + NADH + H(+) = squalene + diphosphate + NAD(+) [RHEA:22228]
  2 (2E,6E)-farnesyl diphosphate = presqualene diphosphate + diphosphate [RHEA:22672]
  presqualene diphosphate + NADPH + H(+) = squalene + diphosphate + NADP(+) [RHEA:22232]
Step 2 of 3: squalene monooxygenase (EC 1.14.14.17). Genes: Sqle (AGEPHO_R11494, A0A7K7KAT6)
  squalene + reduced [NADPH--hemoprotein reductase] + O2 = (S)-2,3-epoxysqualene + oxidized [NADPH--hemoprotein reductase] + H2O + H(+) [RHEA:25282]

Pathway: lanosterol biosynthesis (terpene metabolism) in Agelaius phoeniceus.
